N-glycan degradation in Mycena indigotica

Class: Glycan metabolism. Proteins placed by automatic annotation (unreviewed entries).

Other members. Genes: MIND_00728600 (A0A8H6SN03), MIND_00025500 (A0A8H6TE66)
